# Lipid metabolism > lipid trafficking > endoplasmic reticulum-plastid lipid transfer > lipid trafficking cofactor (TGD4)

Organism: Erigeron canadensis
Source: MapMan bin assignment (PLAZA 5.0)

Genes assigned to this bin (1):
- ECA233G4875

Identifier: 5.8.2.3
Parent bin: Lipid metabolism > lipid trafficking > endoplasmic reticulum-plastid lipid transfer
